ATP-dependent chromatin remodeling - Loxodonta africana (African savanna elephant)
KEGG pathway lav03082
Organism: Loxodonta africana (African savanna elephant) (Eukaryotes > Animals > Mammals > Proboscidea)
Genes are placed on KEGG's reference pathway by orthology. The organism may not use every step.
Class: Genetic Information Processing > Chromosome

Genes
- POLE3 (104845639): DNA polymerase epsilon subunit 3 [K02326; EC 2.7.7.7]
- RUVBL1 (100673179): ruvB-like 1 [K04499; EC 5.6.2.4]
- UCHL5 (100664086): ubiquitin carboxyl-terminal hydrolase L5 [K05610; EC 3.4.19.12]
- ACTB (100654618): actin, cytoplasmic 1 [K05692]
- ACTG1 (100670743): actin, cytoplasmic 2 [K05692]
- HDAC1 (100666845): histone deacetylase 1 isoform X2 [K06067; EC 3.5.1.98]
- HDAC2 (100673540): LOW QUALITY PROTEIN: histone deacetylase 2 [K06067; EC 3.5.1.98]
- TRRAP (100666199): LOW QUALITY PROTEIN: transformation/transcription domain-associated protein [K08874]
- YY2 (100656423): transcription factor YY2 [K09201]
- YY1 (100673864): transcriptional repressor protein YY1 [K09201]
- RBBP4 (100669120): histone-binding protein RBBP4 isoform X1 [K10752]
- 100653969: histone H2A-beta, sperm-like [K11251]
- 100655117: histone H2A type 1-D [K11251]
- 100655685: histone H2A type 1 [K11251]
- 100656492: histone H2A type 2-B [K11251]
- 100656778: histone H2A type 2-C [K11251]
- 100657634: histone H2A type 2-A [K11251]
- 100658203: histone H2A type 2-A [K11251]
- 100659586: histone H2A-Bbd type 1 [K11251]
- 100659941: histone H2A.V [K11251]
- 100659990: histone H2A type 1-D-like [K11251]
- 100660481: histone H2A.Y [K11251]
- 100661296: histone H2A type 1-D [K11251]
- 100662424: histone H2A type 1-J [K11251]
- 100662984: histone H2A type 1 [K11251]
- 100666599: core histone macro-H2A.1 isoform X1 [K11251]
- 100666850: histone H2A type 1-B/E [K11251]
- 100667708: histone H2A type 1 [K11251]
- 100669688: histone H2A type 1-C [K11251]
- 100669940: core histone macro-H2A.2 [K11251]
- 100670379: histone H2A type 3-like [K11251]
- 100670474: histone H2A-Bbd type 2/3-like [K11251]
- 100671226: histone H2A type 3 [K11251]
- 100671396: histone H2A type 1-D [K11251]
- 100672861: histone H2A type 1-H [K11251]
- 100673728: histone H2A type 1 [K11251]
- 100674832: histone H2A type 1-H-like [K11251]
- 100675681: histone H2A type 1-A isoform X2 [K11251]
- 100676393: histone H2A.J [K11251]
- 111748619: histone H2A-Bbd type 1-like [K11251]
- 111752374: histone H2A type 1-D [K11251]
- KAT5 (100660228): histone acetyltransferase KAT5 isoform X1 [K11304; EC 2.3.1.48]
- ING3 (100658751): inhibitor of growth protein 3 [K11319]
- EP400 (100677687): E1A-binding protein p400 isoform X6 [K11320; EC 5.6.2.-]
- 100670190: bromodomain-containing protein 8 isoform X5 [K11321]
- 111750947: bromodomain-containing protein 8-like isoform X1 [K11321]
- EPC1 (100665453): enhancer of polycomb homolog 1 isoform X2 [K11322]
- EPC2 (100671440): enhancer of polycomb homolog 2 isoform X1 [K11322]
- DMAP1 (100669589): DNA methyltransferase 1-associated protein 1 [K11324]
- RUVBL2 (100672983): ruvB-like 2 [K11338; EC 5.6.2.3]
- MORF4L1 (100662011): mortality factor 4-like protein 1 isoform X1 [K11339]
- ACTL6A (100669389): actin-like protein 6A [K11340]
- YEATS4 (100667649): YEATS domain-containing protein 4 isoform X1 [K11341]
- MORF4L2 (100676808): mortality factor 4-like protein 2 [K11342]
- MRGBP (100665838): MRG/MORF4L-binding protein isoform X1 [K11343]
- MEAF6 (100666844): chromatin modification-related protein MEAF6 [K11344]
- MBD2 (100667004): methyl-CpG-binding domain protein 2 [K11590]
- MBD3 (100654559): methyl-CpG-binding domain protein 3 [K11591]
- CHD3 (100670168): chromodomain-helicase-DNA-binding protein 3 [K11642; EC 5.6.2.-]
- CHD4 (100671941): LOW QUALITY PROTEIN: chromodomain-helicase-DNA-binding protein 4 [K11643; EC 5.6.2.-]
- SMARCA2 (100654830): probable global transcription activator SNF2L2 isoform X2 [K11647; EC 5.6.2.-]
- SMARCA4 (100659543): transcription activator BRG1 isoform X1 [K11647; EC 5.6.2.-]
- SMARCB1 (100674942): SWI/SNF-related matrix-associated actin-dependent regulator of chromatin subfamily B member 1 isoform X1 [K11648]
- SMARCC2 (100655517): SWI/SNF complex subunit SMARCC2 [K11649]
- SMARCC1 (100660769): SWI/SNF complex subunit SMARCC1 isoform X3 [K11649]
- SMARCD1 (100659599): SWI/SNF-related matrix-associated actin-dependent regulator of chromatin subfamily D member 1 [K11650]
- SMARCD2 (100670155): SWI/SNF-related matrix-associated actin-dependent regulator of chromatin subfamily D member 2 [K11650]
- SMARCD3 (100673764): SWI/SNF-related matrix-associated actin-dependent regulator of chromatin subfamily D member 3 isoform X2 [K11650]
- SMARCE1 (100658784): SWI/SNF-related matrix-associated actin-dependent regulator of chromatin subfamily E member 1 isoform X1 [K11651]
- ACTL6B (100658922): actin-like protein 6B [K11652]
- ARID1B (100656075): LOW QUALITY PROTEIN: AT-rich interactive domain-containing protein 1B [K11653]
- ARID1A (100673206): AT-rich interactive domain-containing protein 1A isoform X1 [K11653]
- SMARCA5 (100668937): SWI/SNF-related matrix-associated actin-dependent regulator of chromatin subfamily A member 5 [K11654; EC 5.6.2.-]
- BAZ1A (100663791): bromodomain adjacent to zinc finger domain protein 1A [K11655]
- 100662931: LOW QUALITY PROTEIN: chromatin accessibility complex protein 1 [K11656]
- CHRAC1 (100668158): chromatin accessibility complex protein 1 [K11656]
- RSF1 (100661756): remodeling and spacing factor 1 isoform X2 [K11657]
- BAZ1B (100653867): tyrosine-protein kinase BAZ1B [K11658]
- RBBP7 (100660886): histone-binding protein RBBP7 isoform X1 [K11659]
- MTA1 (100658563): metastasis-associated protein MTA1 [K11660]
- MTA3 (100670737): metastasis-associated protein MTA3 [K11660]
- MTA2 (100673225): LOW QUALITY PROTEIN: metastasis-associated protein MTA2 [K11660]
- SRCAP (100660421): LOW QUALITY PROTEIN: helicase SRCAP [K11661; EC 5.6.2.-]
- ACTR6 (100667082): actin-related protein 6 [K11662]
- ZNHIT1 (100677006): zinc finger HIT domain-containing protein 1 [K11663]
- VPS72 (100669274): vacuolar protein sorting-associated protein 72 homolog isoform X1 [K11664]
- INO80 (100664867): DNA helicase INO80 isoform X1 [K11665; EC 5.6.2.-]
- INO80B (100657370): INO80 complex subunit B isoform X1 [K11666]
- INO80C (100670409): INO80 complex subunit C [K11667]
- INO80D (100653717): INO80 complex subunit D isoform X1 [K11668]
- INO80E (100655864): INO80 complex subunit E isoform X2 [K11669]
- TFPT (100661607): TCF3 fusion partner [K11670]
- NFRKB (100654908): nuclear factor related to kappa-B-binding protein [K11671]
- ACTR5 (100676327): actin-related protein 5 [K11672]
- ACTR8 (100658390): actin-related protein 8 [K11673]
- MCRS1 (100672007): microspherule protein 1 [K11674]
- BRD7 (100661455): bromodomain-containing protein 7 [K11723]
- 111752339: LOW QUALITY PROTEIN: bromodomain-containing protein 7-like [K11723]
- SMARCA1 (100656227): LOW QUALITY PROTEIN: probable global transcription activator SNF2L1 [K11727; EC 5.6.2.-]
- BPTF (100665633): nucleosome-remodeling factor subunit BPTF isoform X1 [K11728]
- PBRM1 (100659814): protein polybromo-1 isoform X1 [K11757]
- ARID2 (100654382): AT-rich interactive domain-containing protein 2 isoform X1 [K11765]
- DPF2 (100662048): zinc finger protein ubi-d4 [K13196]
- BAZ2A (100673439): bromodomain adjacent to zinc finger domain protein 2A isoform X2 [K15224]
- SS18 (100660082): protein SSXT isoform X1 [K15623]
- BRD9 (100676003): LOW QUALITY PROTEIN: bromodomain-containing protein 9 [K22184]
- PHF10 (100653985): PHD finger protein 10 isoform X3 [K22197]
- DPF3 (100668907): zinc finger protein DPF3 isoform X2 [K22198]
- DPF1 (100676459): zinc finger protein neuro-d4 [K22198]
- GATAD2B (100672541): transcriptional repressor p66-beta [K23194]
- GATAD2A (100675387): transcriptional repressor p66-alpha isoform X5 [K23194]
- PHF6 (100671324): PHD finger protein 6 [K23310]
- BACC1 (100661744): chromatin complexes subunit BAP18 isoform X1 [K23406]
- BCL7B (100653582): B-cell CLL/lymphoma 7 protein family member B [K25605]
- BCL7C (100662043): B-cell CLL/lymphoma 7 protein family member C [K25605]
- BCL7A (100676268): B-cell CLL/lymphoma 7 protein family member A isoform X3 [K25605]
- BICRA (100662730): BRD4-interacting chromatin-remodeling complex-associated protein [K25612]
- BICRAL (100661582): BRD4-interacting chromatin-remodeling complex-associated protein-like [K25613]
- 104845975: cat eye syndrome critical region protein 2 [K25830]
- BAZ2B (100653620): bromodomain adjacent to zinc finger domain protein 2B isoform X1 [K26167]
- CDK2AP1 (100662798): cyclin-dependent kinase 2-associated protein 1 [K26454]
- CDK2AP2 (100672659): cyclin-dependent kinase 2-associated protein 2 [K26455]
